Murein Biosynthesis in Bacillus oryziterrae ZYK
Subsystem of EMBL GEMs Bacillus oryziterrae ZYK, a genome-scale metabolic model of Bacillus oryziterrae ZYK. It holds 3 reactions and 4 genes.
The model file names no subsystems; reactions are grouped by the subsystem or pathway that their identifiers have in BiGG, VMH, KEGG or MetaCyc, so a group may be only a fragment of its pathway.

reaction | equation | compartment | EC | gene rule | PMID
Murein polymerizing transglycosylase | 2 Undecaprenyl-diphospho-N-acetylmuramoyl-(N-acetylglucosamine)-L-ala-D-glu-meso-2,6-diaminopimeloyl-D-ala-D-ala [cytosol] => 2 H+ [cytosol] + 2 Undecaprenyl diphosphate [cytosol] + Two linked disacharide pentapeptide murein units (uncrosslinked, middle of chain) [periplasm] | several | - | WP_017753626.1 or WP_017756652.1 | -
Murein crosslinking transpeptidase 1A:(A2pm->D-ala) (periplasm) | Two linked disacharide pentapeptide murein units (uncrosslinked, middle of chain) => D-Alanine + Two disacharide linked murein units, pentapeptide crosslinked tetrapeptide (A2pm->D-ala) (middle of chain) | periplasm | - | WP_017755663.1 | -
Murein D,D-carboxypeptidase (murein5px4p) (periplasm) | H2O + Two disacharide linked murein units, pentapeptide crosslinked tetrapeptide (A2pm->D-ala) (middle of chain) => D-Alanine + Two disacharide linked murein units, tetrapeptide corsslinked tetrapeptide (A2pm->D-ala) (middle of chain) | periplasm | 3.4.16.4 | WP_017756768.1 | -

Genes: WP_017755663.1, WP_017756768.1, WP_017753626.1, WP_017756652.1